DTMP biosynthesis via salvage pathway in Roseovarius indicus

Class: Pyrimidine metabolism. Proteins placed by automatic annotation (unreviewed entries).

Sub-pathway: dTMP from thymine
Step 1 of 2: thymidine phosphorylase (EC 2.4.2.4); pyrimidine-nucleoside phosphorylase (EC 2.4.2.2). Genes: deoA (XM52_17945, A0A0T5P5V1)
  thymidine + phosphate = 2-deoxy-alpha-D-ribose 1-phosphate + thymine [RHEA:16037]
